Protoheme biosynthesis in Trinickia dinghuensis

Class: Porphyrin-containing compound metabolism. Proteins placed by automatic annotation (unreviewed entries).

Sub-pathway: protoheme from protoporphyrin-IX
Step 1 of 1: protoporphyrin ferrochelatase (EC 4.98.1.1); coproporphyrin ferrochelatase (EC 4.99.1.9). Genes: hemH (DWV00_30885, A0A3D8JRH2)
  heme b + 2 H(+) = protoporphyrin IX + Fe(2+) [RHEA:22584]
  Fe-coproporphyrin III + 2 H(+) = coproporphyrin III + Fe(2+) [RHEA:49572]

Not placed at a step:
Other members. Genes: DWV00_23590 (A0A3D8JU32)
